A KEGG organism pathway
Organism: Antarctobacter heliothermus (Prokaryotes > Bacteria > Alphaproteobacteria > Antarctobacter)
Projected from a reference pathway through KEGG orthologs, so not all of it need apply to this organism.

Reaction sequence 1:
1. L-Arginine => Agmatine. L-Arginine <=> Agmatine + CO2 (R00566, EC 4.1.1.19). Catalysed by arginine decarboxylase: ANTHELSMS3_00914.
2. Agmatine => Putrescine. Agmatine + H2O <=> Putrescine + Urea (R01157, EC 3.5.3.11). Catalysed by agmatinase: ANTHELSMS3_03566, pah (ANTHELSMS3_03646), speB (ANTHELSMS3_02996).
3. New starting compound: S-Adenosyl-L-methionine => S-Adenosylmethioninamine. S-Adenosyl-L-methionine + H+ <=> S-Adenosylmethioninamine + CO2 (R00178, EC 4.1.1.50). Catalysed by S-adenosylmethionine decarboxylase: speH (ANTHELSMS3_03311).
4. S-Adenosylmethioninamine + Putrescine => Spermidine. S-Adenosylmethioninamine + Putrescine <=> 5'-Methylthioadenosine + Spermidine (R01920, EC 2.5.1.16). Catalysed by spermidine synthase: speE (ANTHELSMS3_03310).

Reaction sequence 2:
1. L-Glutamate => L-Glutamyl 5-phosphate. ATP + L-Glutamate <=> ADP + L-Glutamyl 5-phosphate (R00239, EC 2.7.2.11). Catalysed by glutamate 5-kinase: proB (ANTHELSMS3_03170).
2. L-Glutamyl 5-phosphate => L-Glutamate 5-semialdehyde. L-Glutamate 5-semialdehyde + Orthophosphate + NADP+ <=> L-Glutamyl 5-phosphate + NADPH + H+ (R03313, EC 1.2.1.41). Catalysed by glutamate-5-semialdehyde dehydrogenase: ANTHELSMS3_03171.
3. L-Glutamate 5-semialdehyde <=> (S)-1-Pyrroline-5-carboxylate. L-Glutamate 5-semialdehyde <=> (S)-1-Pyrroline-5-carboxylate + H2O (R03314). Non-enzymatic.
4. (S)-1-Pyrroline-5-carboxylate <=> L-Proline. L-Proline + NADP+ <=> (S)-1-Pyrroline-5-carboxylate + NADPH + H+ (R01251, EC 1.5.1.2). Catalysed by pyrroline-5-carboxylate reductase: proC (ANTHELSMS3_00721).

Reaction sequence 3:
1. L-Arginine => L-Ornithine. L-Arginine + H2O <=> L-Ornithine + Urea (R00551, EC 3.5.3.1). Catalysed by arginase: arcA (ANTHELSMS3_04134).
2. L-Ornithine => Putrescine. L-Ornithine <=> Putrescine + CO2 (R00670, EC 4.1.1.17). Catalysed by ornithine decarboxylase: ldc (ANTHELSMS3_04074).

Reaction sequence 4:
1. L-Proline => (S)-1-Pyrroline-5-carboxylate. L-Proline + Quinone <=> (S)-1-Pyrroline-5-carboxylate + Hydroquinone (R01253, EC 1.5.5.2). Catalysed by RHH-type transcriptional regulator, proline utilization regulon repressor / proline dehydrogenase / delta 1-pyrroline-5-carboxylate dehydrogenase: ANTHELSMS3_01863.
2. (S)-1-Pyrroline-5-carboxylate <=> L-Glutamate 5-semialdehyde. L-Glutamate 5-semialdehyde <=> (S)-1-Pyrroline-5-carboxylate + H2O (R03314). Non-enzymatic.
3. L-Glutamate 5-semialdehyde => L-Glutamate. L-Glutamate 5-semialdehyde + NADP+ + H2O <=> L-Glutamate + NADPH + H+ (R13148, EC 1.2.1.88). Catalysed by RHH-type transcriptional regulator, proline utilization regulon repressor / proline dehydrogenase / delta 1-pyrroline-5-carboxylate dehydrogenase: ANTHELSMS3_01863.

Further reactions:
* N4-Acetylaminobutanal => 4-Acetamidobutanoate. N4-Acetylaminobutanal + NAD+ + H2O <=> 4-Acetamidobutanoate + NADH + H+ (R05050, EC 1.2.1.3). Catalysed by aldehyde dehydrogenase (NAD+): ANTHELSMS3_02054, ANTHELSMS3_00180, ANTHELSMS3_04585.
* gamma-L-Glutamylputrescine => gamma-Glutamyl-gamma-aminobutyraldehyde. gamma-L-Glutamylputrescine + H2O + Oxygen <=> gamma-Glutamyl-gamma-aminobutyraldehyde + Ammonia + Hydrogen peroxide (R07415, EC 1.4.3.-). Catalysed by gamma-glutamylputrescine oxidase: ANTHELSMS3_04310.
* (S)-1-Pyrroline-5-carboxylate <=> L-Proline. L-Proline + NAD+ <=> (S)-1-Pyrroline-5-carboxylate + NADH + H+ (R01248, EC 1.5.1.2). Catalysed by pyrroline-5-carboxylate reductase: proC.
* 4-Guanidinobutanamide => 4-Guanidinobutanoate. 4-Guanidinobutanamide + H2O <=> 4-Guanidinobutanoate + Ammonia (R03180, EC 3.5.1.4). Catalysed by amidase: ANTHELSMS3_00409, ANTHELSMS3_01542, ANTHELSMS3_04650.
* L-Arginine => 5-Guanidino-2-oxopentanoate. L-Arginine + Pyruvate <=> 5-Guanidino-2-oxopentanoate + L-Alanine (R08197, EC 2.6.1.84). Catalysed by arginine:pyruvate transaminase: aruH (ANTHELSMS3_03017).
* 5-Guanidino-2-oxopentanoate => 4-Guanidinobutanal. 5-Guanidino-2-oxopentanoate <=> 4-Guanidinobutanal + CO2 (R03178, EC 4.1.1.75). Catalysed by 5-guanidino-2-oxopentanoate decarboxylase: aruI (ANTHELSMS3_04191).
* 4-Aminobutyraldehyde => 4-Aminobutanoate. 4-Aminobutyraldehyde + NADP+ + H2O <=> 4-Aminobutanoate + NADPH + H+ (R01986, EC 1.2.1.3). Catalysed by aldehyde dehydrogenase (NAD+): ANTHELSMS3_02054, ANTHELSMS3_00180, ANTHELSMS3_04585.
* 4-Aminobutyraldehyde => 4-Aminobutanoate. 4-Aminobutyraldehyde + NAD+ + H2O <=> 4-Aminobutanoate + NADH + H+ (R02549, EC 1.2.1.3). Catalysed by aldehyde dehydrogenase (NAD+): ANTHELSMS3_02054, ANTHELSMS3_00180, ANTHELSMS3_04585.
* Putrescine => N-Acetylputrescine. Acetyl-CoA + Putrescine <=> CoA + N-Acetylputrescine (R01154, EC 2.3.1.57). Catalysed by diamine N-acetyltransferase: bltD (ANTHELSMS3_02804).
* Putrescine => 4-Aminobutyraldehyde. Putrescine + Pyruvate <=> 4-Aminobutyraldehyde + L-Alanine (R08714, EC 2.6.1.113). Catalysed by putrescine---pyruvate transaminase: bauA (ANTHELSMS3_01266).
* Creatine => Urea + Sarcosine. Creatine + H2O <=> Sarcosine + Urea (R01566, EC 3.5.3.3). Catalysed by creatinase: ANTHELSMS3_00845.
* Creatinine <=> Creatine. Creatinine + H2O <=> Creatine (R01884, EC 3.5.2.10). Catalysed by creatinine amidohydrolase: ANTHELSMS3_01726, ANTHELSMS3_01727, crnA (ANTHELSMS3_04175).
* Creatinine => N-Methylhydantoin. Creatinine + H2O <=> N-Methylhydantoin + Ammonia (R02922, EC 3.5.4.21). Catalysed by cytosine/creatinine deaminase: codA (ANTHELSMS3_03660).
* N-Methylhydantoin <=> N-Carbamoylsarcosine. ATP + N-Methylhydantoin + 2 H2O <=> ADP + Orthophosphate + N-Carbamoylsarcosine (R03187, EC 3.5.2.14). Catalysed by N-methylhydantoinase A: ANTHELSMS3_01374, ANTHELSMS3_01708, ANTHELSMS3_05112; N-methylhydantoinase B: ANTHELSMS3_01375, ANTHELSMS3_01707, ANTHELSMS3_05113.
* L-Glutamate 5-semialdehyde => L-Glutamate. L-Glutamate 5-semialdehyde + NAD+ + H2O <=> L-Glutamate + NADH + H+ (R00245, EC 1.2.1.88). Catalysed by RHH-type transcriptional regulator, proline utilization regulon repressor / proline dehydrogenase / delta 1-pyrroline-5-carboxylate dehydrogenase: ANTHELSMS3_01863.
* (S)-1-Pyrroline-5-carboxylate => L-Glutamate. (S)-1-Pyrroline-5-carboxylate + NAD+ + 2 H2O <=> L-Glutamate + NADH + H+ (R00707, EC 1.2.1.88). Catalysed by RHH-type transcriptional regulator, proline utilization regulon repressor / proline dehydrogenase / delta 1-pyrroline-5-carboxylate dehydrogenase: ANTHELSMS3_01863.
* L-1-Pyrroline-3-hydroxy-5-carboxylate => Hydroxyproline. Hydroxyproline + NAD+ <=> L-1-Pyrroline-3-hydroxy-5-carboxylate + NADH + H+ (R03291, EC 1.5.1.2). Catalysed by pyrroline-5-carboxylate reductase: proC.
* L-1-Pyrroline-3-hydroxy-5-carboxylate => Hydroxyproline. Hydroxyproline + NADP+ <=> L-1-Pyrroline-3-hydroxy-5-carboxylate + NADPH + H+ (R03293, EC 1.5.1.2). Catalysed by pyrroline-5-carboxylate reductase: proC.
* L-4-Hydroxyglutamate semialdehyde => L-erythro-4-Hydroxyglutamate. L-erythro-4-Hydroxyglutamate + NADH + H+ <=> L-4-Hydroxyglutamate semialdehyde + NAD+ + H2O (R05051, EC 1.2.1.88). Catalysed by RHH-type transcriptional regulator, proline utilization regulon repressor / proline dehydrogenase / delta 1-pyrroline-5-carboxylate dehydrogenase: ANTHELSMS3_01863.
* L-erythro-4-Hydroxyglutamate => (4R)-4-Hydroxy-2-oxoglutarate. L-erythro-4-Hydroxyglutamate + 2-Oxoglutarate <=> (4R)-4-Hydroxy-2-oxoglutarate + L-Glutamate (R05052, EC 2.6.1.1). Catalysed by aspartate aminotransferase: ANTHELSMS3_01855, ANTHELSMS3_04101; aspartate aminotransferase: tyrB (ANTHELSMS3_01926).
* L-erythro-4-Hydroxyglutamate => (4R)-4-Hydroxy-2-oxoglutarate. D-Aspartate + (4R)-4-Hydroxy-2-oxoglutarate <=> Oxaloacetate + L-erythro-4-Hydroxyglutamate (R05053, EC 2.6.1.21). Catalysed by D-alanine transaminase: dat (ANTHELSMS3_00277).
* L-1-Pyrroline-3-hydroxy-5-carboxylate => L-erythro-4-Hydroxyglutamate. L-1-Pyrroline-3-hydroxy-5-carboxylate + NAD+ + 2 H2O <=> L-erythro-4-Hydroxyglutamate + NADH + H+ (R04444, EC 1.2.1.88). Catalysed by RHH-type transcriptional regulator, proline utilization regulon repressor / proline dehydrogenase / delta 1-pyrroline-5-carboxylate dehydrogenase: ANTHELSMS3_01863.
* L-1-Pyrroline-3-hydroxy-5-carboxylate => L-erythro-4-Hydroxyglutamate. L-1-Pyrroline-3-hydroxy-5-carboxylate + NADP+ + 2 H2O <=> L-erythro-4-Hydroxyglutamate + NADPH + H+ (R04445, EC 1.2.1.88). Catalysed by RHH-type transcriptional regulator, proline utilization regulon repressor / proline dehydrogenase / delta 1-pyrroline-5-carboxylate dehydrogenase: ANTHELSMS3_01863.
* L-Ornithine <=> L-Proline. L-Ornithine <=> L-Proline + Ammonia (R00671, EC 4.3.1.12). Catalysed by ornithine cyclodeaminase: ANTHELSMS3_04135.
* Peptide => L-Proline. Peptide + H2O <=> L-Proline + Peptide (R00135, EC 3.4.11.5). Catalysed by proline iminopeptidase: ANTHELSMS3_00988.
* cis-3-Hydroxy-L-proline => 1-Pyrroline-2-carboxylate. cis-3-Hydroxy-L-proline <=> 1-Pyrroline-2-carboxylate + H2O (R11625, EC 4.2.1.171). Catalysed by cis-L-3-hydroxyproline dehydratase: ANTHELSMS3_01689.

Compounds on the reference map, across all species:
Peptide; S-Adenosyl-L-methionine; Pyruvate; L-Glutamate; Glyoxylate; L-Arginine; L-Ornithine; Urea; Putrescine; L-Proline; Agmatine; Sarcosine; p-Coumaroyl-CoA; Creatine; Spermidine; 4-Aminobutanoate; Feruloyl-CoA; 5-Aminopentanoate; N-Carbamoylputrescine; L-Aspartate 4-semialdehyde; Nitric oxide; 4-Aminobutyraldehyde; Guanidinoacetate; Spermine; D-Proline; Creatinine; Homocarnosine; 1,3-Diaminopropane; 4-Guanidinobutanoate; N-Carbamoylsarcosine; 5-Amino-2-oxopentanoic acid; S-Adenosylmethioninamine; Hydroxyproline; L-Glutamate 5-semialdehyde; N-Acetyl-L-glutamate 5-semialdehyde; Nopaline; Phosphocreatine; N-Methylhydantoin; 4-Guanidinobutanal; N-Acetylputrescine; 4-Acetamidobutanoate; 4-Guanidinobutanamide; Phosphoguanidinoacetate; L-Glutamyl 5-phosphate; N2-Succinyl-L-arginine; Norspermidine; N2-Succinyl-L-ornithine; 1-Pyrroline-2-carboxylate; 5-Guanidino-2-oxopentanoate; (S)-1-Pyrroline-5-carboxylate; Octopine; L-1-Pyrroline-3-hydroxy-5-carboxylate; trans-3-Hydroxy-L-proline; N-Succinyl-L-glutamate; N-Succinyl-L-glutamate 5-semialdehyde; N(omega)-Hydroxyarginine; N4-Acetylaminobutanal; L-4-Hydroxyglutamate semialdehyde; L-Arginine phosphate; (4R)-4-Hydroxy-2-oxoglutarate; L-erythro-4-Hydroxyglutamate; Feruloylputrescine; gamma-L-Glutamylputrescine; gamma-Glutamyl-gamma-aminobutyraldehyde; 4-(L-gamma-Glutamylamino)butanoate; Carboxyspermidine; Carboxynorspermidine; p-Coumaroylputrescine; cis-3-Hydroxy-L-proline

This pathway is Arginine and proline metabolism - Antarctobacter heliothermus.
KEGG pathway aht00330
Class: Metabolism > Amino acid metabolism

Modules complete in this genome:
* Polyamine biosynthesis, arginine => ornithine => putrescine (M00134)
* Polyamine biosynthesis, arginine => agmatine => putrescine => spermidine (M00133)
* Proline biosynthesis, glutamate => proline (M00015)
* Proline degradation, proline => glutamate (M00970)

Related pathways:
* Citrate cycle (TCA cycle); Arginine biosynthesis; Alanine, aspartate and glutamate metabolism; Glycine, serine and threonine metabolism; Cysteine and methionine metabolism; Lysine degradation; beta-Alanine metabolism; D-Amino acid metabolism; Glutathione metabolism; Glyoxylate and dicarboxylate metabolism; Butanoate metabolism; Pantothenate and CoA biosynthesis
